Organism: Cuscuta campestris. Proteins placed by automatic annotation (unreviewed entries).

Sub-pathway: L-serine from 3-phospho-D-glycerate
Step 1 of 3: phosphoglycerate dehydrogenase (EC 1.1.1.95). Genes: CCAM_LOCUS7317 (A0A484KHW1), CCAM_LOCUS13861 (A0A484L6V2), CCAM_LOCUS14330 (A0A484L8K1), CCAM_LOCUS41885 (A0A484NGQ9)
  (2R)-3-phosphoglycerate + NAD(+) = 3-phosphooxypyruvate + NADH + H(+) [RHEA:12641]
Step 2 of 3: phosphoserine transaminase (EC 2.6.1.52). Genes: CCAM_LOCUS29984 (A0A484MJE2), CCAM_LOCUS35274 (A0A484MZQ3), CCAM_LOCUS41580 (A0A484NIY9), CCAM_LOCUS44301 (A0A484NMN3)
  O-phospho-L-serine + 2-oxoglutarate = 3-phosphooxypyruvate + L-glutamate [RHEA:14329]
  4-(phosphooxy)-L-threonine + 2-oxoglutarate = (R)-3-hydroxy-2-oxo-4-phosphooxybutanoate + L-glutamate [RHEA:16573]

Pathway: L-serine biosynthesis (amino-acid biosynthesis) in Cuscuta campestris.
